Chloroalkane and chloroalkene degradation - Brevundimonas vancanneytii
KEGG pathway bvy00625
Organism: Brevundimonas vancanneytii (Prokaryotes > Bacteria > Alphaproteobacteria > Brevundimonas)
The steps and any description are KEGG's general ones. This genome's genes are matched to them by orthology.
Class: Metabolism > Xenobiotics biodegradation and metabolism

Reactions
* Chloroacetaldehyde => Chloroacetic acid. Chloroacetaldehyde + NAD+ + H2O <=> Chloroacetic acid + NADH + H+ (R05286, EC 1.2.1.3). Catalysed by aldehyde dehydrogenase (NAD+): betB (NCTC9239_00955).
* trans-3-Chloro-2-propene-1-ol => trans-3-Chloroallyl aldehyde. trans-3-Chloro-2-propene-1-ol + NAD+ <=> trans-3-Chloroallyl aldehyde + NADH + H+ (R05233, EC 1.1.1.1). Catalysed by S-(hydroxymethyl)glutathione dehydrogenase / alcohol dehydrogenase: flhA_1 (NCTC9239_00465); alcohol dehydrogenase, propanol-preferring: adhT (NCTC9239_02618).
* trans-3-Chloroallyl aldehyde => trans-3-Chloroacrylic acid. trans-3-Chloroallyl aldehyde + H2O <=> trans-3-Chloroacrylic acid + 2 H+ (R05237, EC 1.2.1.3). Catalysed by aldehyde dehydrogenase (NAD+): betB.
* cis-3-Chloro-2-propene-1-ol => cis-3-Chloroallyl aldehyde. cis-3-Chloro-2-propene-1-ol + NAD+ <=> cis-3-Chloroallyl aldehyde + NADH + H+ (R05234, EC 1.1.1.1). Catalysed by S-(hydroxymethyl)glutathione dehydrogenase / alcohol dehydrogenase: flhA_1; alcohol dehydrogenase, propanol-preferring: adhT.
* cis-3-Chloroallyl aldehyde => cis-3-Chloroacrylic acid. cis-3-Chloroallyl aldehyde + H2O <=> cis-3-Chloroacrylic acid + 2 H+ (R05238, EC 1.2.1.3). Catalysed by aldehyde dehydrogenase (NAD+): betB.
